Adenosylcobalamin biosynthesis in Hornefia butyriciproducens

Class: Cofactor biosynthesis. Proteins placed by automatic annotation (unreviewed entries).

Sub-pathway: cob(II)yrinate a,c-diamide from sirohydrochlorin (anaerobic route)
Step 6 of 10: cobalt-precorrin-5B (C(1))-methyltransferase (EC 2.1.1.195). Genes: cbiD (FYJ64_00300, A0A6L5Y258)
  Co-precorrin-5B + S-adenosyl-L-methionine = Co-precorrin-6A + S-adenosyl-L-homocysteine [RHEA:26285]
Step 10 of 10: cobyrinate a,c-diamide synthase (glutamine-hydrolyzing) (EC 6.3.5.11). Genes: cbiA (FYJ64_00270, A0A6L5Y2E1)
  cob(II)yrinate + 2 L-glutamine + 2 ATP + 2 H2O = cob(II)yrinate a,c diamide + 2 L-glutamate + 2 ADP + 2 phosphate + 2 H(+) [RHEA:26289]

Sub-pathway: adenosylcobalamin from cob(II)yrinate a,c-diamide
Step 5 of 7: adenosylcobinamide-phosphate guanylyltransferase (EC 2.7.7.62); adenosylcobinamide kinase (EC 2.7.1.156). Genes: FYJ64_02710 (A0A6L5Y410)
  adenosylcob(III)inamide phosphate + GTP + H(+) = adenosylcob(III)inamide-GDP + diphosphate [RHEA:22712]
  adenosylcob(III)inamide + ATP = adenosylcob(III)inamide phosphate + ADP + H(+) [RHEA:15769]
  adenosylcob(III)inamide + GTP = adenosylcob(III)inamide phosphate + GDP + H(+) [RHEA:15765]
Step 7 of 7: adenosylcobinamide-GDP ribazoletransferase (EC 2.7.8.26). Genes: cobS (FYJ64_02715, A0A6L5Y5A7)
  alpha-ribazole + adenosylcob(III)inamide-GDP = adenosylcob(III)alamin + GMP + H(+) [RHEA:16049]
  alpha-ribazole 5'-phosphate + adenosylcob(III)inamide-GDP = adenosylcob(III)alamin 5'-phosphate + GMP + H(+) [RHEA:23560]

Not placed at a step:
Member: tRNA (guanine(46)-N(7))-methyltransferase (EC 2.1.1.33). Genes: cbiE (FYJ64_00275, A0A6L5Y1S0)
  guanosine(46) in tRNA + S-adenosyl-L-methionine = N(7)-methylguanosine(46) in tRNA + S-adenosyl-L-homocysteine [RHEA:42708]
Other members. Genes: FYJ64_00255 (A0A6L5Y1R8), cobJ (FYJ64_00285, A0A6L5Y289), cobM (FYJ64_00295, A0A6L5Y2I1), cobQ (FYJ64_00260, A0A6L5Y2K6), cobK (FYJ64_00280, A0A6L5Y2U4), FYJ64_02720 (A0A6L5Y3Q1), cobD (FYJ64_00265, A0A6L5Y437), cobI (FYJ64_03680, A0A6L5Y4H5)
